One subsystem of Gut microbiome atlas model msp_1859, a genome-scale metabolic model of unclassified Alistipes (metagenomic species pangenome msp_1859): 3 reactions.
The model file names no subsystems; reactions are grouped by the subsystem or pathway that their identifiers have in BiGG, VMH, KEGG or MetaCyc, so a group may be only a fragment of its pathway.

1. rxn07804, EC 1.-.-.-
   2 NADPH + 2 H+ + Trinitrotoluene => H2O + 2 NADP + 4-Hydroxylamino-2,6-dinitrotoluene  (cytosol)

2. rxn07807, EC 1.-.-.-
   2 NADH + 2 H+ + Trinitrotoluene => H2O + 2 NAD + 4-Hydroxylamino-2,6-dinitrotoluene  (cytosol)

3. rxn07832, EC 1.-.-.-
   2 NADH + 2 H+ + Trinitrotoluene <=> H2O + 2 NAD + 2-Hydroxylamino-4,6-dinitrotoluene  (cytosol)

Subsystem: Nitrotoluene degradation